# Secondary metabolism > phenolics > flavonoid biosynthesis > dihydroflavonols > flavonoid 3'-hydroxylase

Organism: Durio zibethinus
Source: MapMan bin assignment (PLAZA 5.0)

Genes assigned to this bin (3):
- Duzib068G0857
- Duzib205G0329
- Duzib084G0941

Identifier: 9.2.2.5.1
Parent bin: Secondary metabolism > phenolics > flavonoid biosynthesis > dihydroflavonols
